L-proline biosynthesis in Ulvibacterium marinum

Class: Amino-acid biosynthesis. Proteins placed by automatic annotation (unreviewed entries).

Sub-pathway: L-glutamate 5-semialdehyde from L-glutamate
Step 1 of 2: glutamate 5-kinase (EC 2.7.2.11). Genes: proB (D7Z94_05525, A0A3B0CG96)
  L-glutamate + ATP = L-glutamyl 5-phosphate + ADP [RHEA:14877]
Step 2 of 2: glutamate-5-semialdehyde dehydrogenase (EC 1.2.1.41). Genes: proA (D7Z94_05530, A0A3B0CDF8)
  L-glutamate 5-semialdehyde + phosphate + NADP(+) = L-glutamyl 5-phosphate + NADPH + H(+) [RHEA:19541]

Sub-pathway: L-proline from L-glutamate 5-semialdehyde
Step 1 of 1: pyrroline-5-carboxylate reductase (EC 1.5.1.2). Genes: proC (D7Z94_05540, A0A3B0CBA2)
  L-proline + NADP(+) = (S)-1-pyrroline-5-carboxylate + NADPH + 2 H(+) [RHEA:14109]
  L-proline + NAD(+) = (S)-1-pyrroline-5-carboxylate + NADH + 2 H(+) [RHEA:14105]

Not placed at a step:
Other members. Genes: rocD (D7Z94_23535, A0A3B0BX11)
